Purine metabolism - Tepidiforma bonchosmolovskayae
KEGG pathway tbh00230
Organism: Tepidiforma bonchosmolovskayae (Prokaryotes > Bacteria > Chloroflexota > Tepidiforma)
Derived from the reference map by orthology, which does not show that the pathway is active here.
Class: Metabolism > Nucleotide metabolism

[Guanine ribonucleotide biosynthesis, IMP => GDP,GTP (module M00050, complete in this genome)]
Step 1: IMP => Xanthosine 5'-phosphate. IMP + NAD+ + H2O <=> Xanthosine 5'-phosphate + NADH + H+ (R01130, EC 1.1.1.205). Catalysed by IMP dehydrogenase: Tbon_12700.
Step 2: Xanthosine 5'-phosphate => GMP. ATP + Xanthosine 5'-phosphate + Ammonia <=> AMP + Diphosphate + GMP (R01230, EC 6.3.5.2). Catalysed by GMP synthase (glutamine-hydrolysing): guaA (Tbon_11490). Alternatively: ATP + Xanthosine 5'-phosphate + L-Glutamine + H2O <=> AMP + Diphosphate + GMP + L-Glutamate (R01231, EC 6.3.5.2). Catalysed by GMP synthase (glutamine-hydrolysing): guaA.
Step 3: GMP <=> GDP. ATP + GMP <=> ADP + GDP (R00332, EC 2.7.4.8). Catalysed by guanylate kinase: Tbon_00720.
Step 4: GDP <=> GTP. ATP + GDP <=> ADP + GTP (R00330, EC 2.7.4.6). Catalysed by nucleoside-diphosphate kinase: Tbon_02925.

[Adenine ribonucleotide biosynthesis, IMP => ADP,ATP (module M00049, complete in this genome)]
Step 1: IMP => N6-(1,2-Dicarboxyethyl)-AMP. GTP + IMP + L-Aspartate <=> GDP + Orthophosphate + N6-(1,2-Dicarboxyethyl)-AMP (R01135, EC 6.3.4.4). Catalysed by adenylosuccinate synthase: Tbon_05670.
Step 2: N6-(1,2-Dicarboxyethyl)-AMP => AMP. N6-(1,2-Dicarboxyethyl)-AMP <=> Fumarate + AMP (R01083, EC 4.3.2.2). Catalysed by adenylosuccinate lyase: Tbon_11480.
Step 3: AMP <=> ADP. ATP + AMP <=> 2 ADP (R00127, EC 2.7.4.3). Catalysed by adenylate kinase: Tbon_09495.
Step 4: ADP <=> ATP. ATP + NDP <=> ADP + Nucleoside triphosphate (R00331, EC 2.7.4.6). Catalysed by nucleoside-diphosphate kinase: Tbon_02925.

[De novo purine biosynthesis, PRPP + glutamine => IMP (module M00048, partly present)]
Step 1: 5-Phospho-alpha-D-ribose 1-diphosphate + L-Glutamine => 5-Phosphoribosylamine. 5-Phosphoribosylamine + Diphosphate + L-Glutamate <=> L-Glutamine + 5-Phospho-alpha-D-ribose 1-diphosphate + H2O (R01072, EC 2.4.2.14). Catalysed by amidophosphoribosyltransferase: purF (Tbon_05945).
Step 2: 5-Phosphoribosylamine => 5'-Phosphoribosylglycinamide. ATP + 5-Phosphoribosylamine + Glycine <=> ADP + Orthophosphate + 5'-Phosphoribosylglycinamide (R04144, EC 6.3.4.13). Catalysed by phosphoribosylamine---glycine ligase: purD (Tbon_11485).
Step 3: 5'-Phosphoribosylglycinamide => 5'-Phosphoribosyl-N-formylglycinamide. Reaction R04325 or R06974. No gene is listed for this step.
Step 4: 5'-Phosphoribosyl-N-formylglycinamide => 2-(Formamido)-N1-(5'-phosphoribosyl)acetamidine. ATP + 5'-Phosphoribosyl-N-formylglycinamide + L-Glutamine + H2O <=> ADP + Orthophosphate + 2-(Formamido)-N1-(5'-phosphoribosyl)acetamidine + L-Glutamate (R04463, EC 6.3.5.3). Catalysed by phosphoribosylformylglycinamidine synthase subunit PurS: purS (Tbon_11465); phosphoribosylformylglycinamidine synthase subunit PurQ / glutaminase: purQ (Tbon_07150); phosphoribosylformylglycinamidine synthase subunit PurL: purL (Tbon_07160).
Step 5: 2-(Formamido)-N1-(5'-phosphoribosyl)acetamidine => Aminoimidazole ribotide. ATP + 2-(Formamido)-N1-(5'-phosphoribosyl)acetamidine <=> ADP + Orthophosphate + Aminoimidazole ribotide (R04208, EC 6.3.3.1). Catalysed by phosphoribosylformylglycinamidine cyclo-ligase: Tbon_04910.
Step 6: Aminoimidazole ribotide => 5-Carboxyamino-1-(5-phospho-D-ribosyl)imidazole. ATP + Aminoimidazole ribotide + HCO3- <=> ADP + Orthophosphate + 5-Carboxyamino-1-(5-phospho-D-ribosyl)imidazole (R07404, EC 6.3.4.18). Catalysed by 5-(carboxyamino)imidazole ribonucleotide synthase: purK (Tbon_04825).
Step 7: 5-Carboxyamino-1-(5-phospho-D-ribosyl)imidazole <=> 1-(5-Phospho-D-ribosyl)-5-amino-4-imidazolecarboxylate (R07405, EC 5.4.99.18). Catalysed by 5-(carboxyamino)imidazole ribonucleotide mutase: purE (Tbon_04820).
Step 8: 1-(5-Phospho-D-ribosyl)-5-amino-4-imidazolecarboxylate <=> 1-(5'-Phosphoribosyl)-5-amino-4-(N-succinocarboxamide)-imidazole. ATP + 1-(5-Phospho-D-ribosyl)-5-amino-4-imidazolecarboxylate + L-Aspartate <=> ADP + Orthophosphate + 1-(5'-Phosphoribosyl)-5-amino-4-(N-succinocarboxamide)-imidazole (R04591, EC 6.3.2.6). Catalysed by phosphoribosylaminoimidazole-succinocarboxamide synthase: Tbon_11470.
Step 9: 1-(5'-Phosphoribosyl)-5-amino-4-(N-succinocarboxamide)-imidazole <=> 1-(5'-Phosphoribosyl)-5-amino-4-imidazolecarboxamide. 1-(5'-Phosphoribosyl)-5-amino-4-(N-succinocarboxamide)-imidazole <=> Fumarate + 1-(5'-Phosphoribosyl)-5-amino-4-imidazolecarboxamide (R04559, EC 4.3.2.2). Catalysed by adenylosuccinate lyase: Tbon_11480.
Step 10: 1-(5'-Phosphoribosyl)-5-amino-4-imidazolecarboxamide => 1-(5'-Phosphoribosyl)-5-formamido-4-imidazolecarboxamide. 10-Formyltetrahydrofolate + 1-(5'-Phosphoribosyl)-5-amino-4-imidazolecarboxamide <=> Tetrahydrofolate + 1-(5'-Phosphoribosyl)-5-formamido-4-imidazolecarboxamide (R04560, EC 2.1.2.3). Catalysed by phosphoribosylaminoimidazolecarboxamide formyltransferase / IMP cyclohydrolase: purH (Tbon_05490).
Step 11: 1-(5'-Phosphoribosyl)-5-formamido-4-imidazolecarboxamide <=> IMP. IMP + H2O <=> 1-(5'-Phosphoribosyl)-5-formamido-4-imidazolecarboxamide (R01127, EC 3.5.4.10). Catalysed by phosphoribosylaminoimidazolecarboxamide formyltransferase / IMP cyclohydrolase: purH.

[Deoxyribonucleotide biosynthesis, ADP/GDP/CDP/UDP => dATP/dGTP/dCTP/dUTP (module M00053, partly present)]
Step 1: ADP => dADP. dADP + Thioredoxin disulfide + H2O <=> Thioredoxin + ADP (R02017, EC 1.17.4.1). Catalysed by ribonucleoside-diphosphate reductase alpha chain: Tbon_10655.
Step 2: dADP <=> dATP. ATP + dADP <=> ADP + dATP (R01137, EC 2.7.4.6). Catalysed by nucleoside-diphosphate kinase: Tbon_02925.
Step 3: New starting compound: GDP => dGDP. dGDP + Thioredoxin disulfide + H2O <=> GDP + Thioredoxin (R02019, EC 1.17.4.1). Catalysed by ribonucleoside-diphosphate reductase alpha chain: Tbon_10655.
Step 4: dGDP <=> dGTP. ATP + dGDP <=> ADP + dGTP (R01857, EC 2.7.4.6). Catalysed by nucleoside-diphosphate kinase: Tbon_02925.
Step 5: New starting compound: CDP => dCDP. dCDP + Thioredoxin disulfide + H2O <=> Thioredoxin + CDP (R02024, EC 1.17.4.1). Catalysed by ribonucleoside-diphosphate reductase alpha chain: Tbon_10655.
Step 6: dCDP => dCTP. ATP + dCDP <=> ADP + dCTP (R02326, EC 2.7.4.6). Catalysed by nucleoside-diphosphate kinase: Tbon_02925.
Step 7: New starting compound: UDP => dUDP. dUDP + Thioredoxin disulfide + H2O <=> Thioredoxin + UDP (R02018, EC 1.17.4.1). Catalysed by ribonucleoside-diphosphate reductase alpha chain: Tbon_10655.
Step 8: dUDP => dUTP. ATP + dUDP <=> ADP + dUTP (R02331, EC 2.7.4.6). Catalysed by nucleoside-diphosphate kinase: Tbon_02925.

[Further reactions]
* D-Ribose 5-phosphate => 5-Phospho-alpha-D-ribose 1-diphosphate. ATP + D-Ribose 5-phosphate <=> AMP + 5-Phospho-alpha-D-ribose 1-diphosphate (R01049, EC 2.7.6.1). Catalysed by ribose-phosphate pyrophosphokinase: prs (Tbon_06550).
* 1-(5'-Phosphoribosyl)-5-amino-4-imidazolecarboxamide <=> 5-Amino-4-imidazolecarboxyamide. 1-(5'-Phosphoribosyl)-5-amino-4-imidazolecarboxamide + Diphosphate <=> 5-Amino-4-imidazolecarboxyamide + 5-Phospho-alpha-D-ribose 1-diphosphate (R04378, EC 2.4.2.7). Catalysed by adenine phosphoribosyltransferase: Tbon_01545.
* dAMP <=> dADP. ATP + dAMP <=> ADP + dADP (R01547, EC 2.7.4.3). Catalysed by adenylate kinase: Tbon_09495.
* AMP <=> Adenine. AMP + Diphosphate <=> Adenine + 5-Phospho-alpha-D-ribose 1-diphosphate (R00190, EC 2.4.2.7). Catalysed by adenine phosphoribosyltransferase: Tbon_01545.
* Urea => HCO3- + Ammonia. Urea + 2 H2O <=> HCO3- + 2 Ammonia (R13420, EC 3.5.1.5). Catalysed by urease subunit alpha: Tbon_11095; urease subunit gamma: Tbon_11085; urease subunit gamma/beta: ureB (Tbon_11090).
* dGTP => dGMP. dGTP + H2O <=> dGMP + Diphosphate (R01855, EC 3.6.1.-). Catalysed by XTP/dITP diphosphohydrolase: rdgB (Tbon_04685).
* dGMP <=> dGDP. ATP + dGMP <=> ADP + dGDP (R02090, EC 2.7.4.8). Catalysed by guanylate kinase: Tbon_00720.
* N6-Succino-2-amino-2'-deoxyadenylate => dZMP. N6-Succino-2-amino-2'-deoxyadenylate <=> dZMP + Fumarate (R12851, EC 4.3.2.2). Catalysed by adenylosuccinate lyase: Tbon_11480.
* dZMP => dZDP. dZMP + ATP <=> dZDP + ADP (R12852, EC 2.7.4.8). Catalysed by guanylate kinase: Tbon_00720.
* dZDP => dZTP. dZDP + ATP <=> dZTP + ADP (R12853, EC 2.7.4.6). Catalysed by nucleoside-diphosphate kinase: Tbon_02925.
* dGTP => Deoxyguanosine. dGTP + H2O <=> Deoxyguanosine + Triphosphate (R01856, EC 3.1.5.1). Catalysed by dGTPase: Tbon_13255.
* GTP => Guanosine 3'-diphosphate 5'-triphosphate. ATP + GTP <=> AMP + Guanosine 3'-diphosphate 5'-triphosphate (R00429, EC 2.7.6.5). Catalysed by GTP diphosphokinase / guanosine-3',5'-bis(diphosphate) 3'-diphosphatase: Tbon_00180.
* Guanosine 3'-diphosphate 5'-triphosphate <=> Guanosine 3',5'-bis(diphosphate). Guanosine 3'-diphosphate 5'-triphosphate + H2O <=> Guanosine 3',5'-bis(diphosphate) + Orthophosphate (R03409, EC 3.6.1.11, 3.6.1.40). Catalysed by exopolyphosphatase / guanosine-5'-triphosphate,3'-diphosphate pyrophosphatase: Tbon_10360.
* Guanosine 3',5'-bis(diphosphate) <=> GDP. Guanosine 3',5'-bis(diphosphate) + H2O <=> GDP + Diphosphate (R00336, EC 3.1.7.2). Catalysed by GTP diphosphokinase / guanosine-3',5'-bis(diphosphate) 3'-diphosphatase: Tbon_00180.
* IDP <=> ITP. ATP + IDP <=> ADP + ITP (R00722, EC 2.7.4.6). Catalysed by nucleoside-diphosphate kinase: Tbon_02925.
* ITP => IMP. ITP + H2O <=> IMP + Diphosphate (R00720, EC 3.6.1.66). Catalysed by XTP/dITP diphosphohydrolase: rdgB.
* ADP-ribose => D-Ribose 5-phosphate. ADP-ribose + H2O <=> AMP + D-Ribose 5-phosphate (R01054, EC 3.6.1.13, 3.6.1.-). Catalysed by ADP-ribose diphosphatase: Tbon_10700.
* XTP => Xanthosine 5'-phosphate. XTP + H2O <=> Xanthosine 5'-phosphate + Diphosphate (R02720, EC 3.6.1.66). Catalysed by XTP/dITP diphosphohydrolase: rdgB.
* dIDP <=> dITP. ATP + dIDP <=> ADP + dITP (R03530, EC 2.7.4.6). Catalysed by nucleoside-diphosphate kinase: Tbon_02925.
* dITP => 2'-Deoxyinosine 5'-phosphate. dITP + H2O <=> 2'-Deoxyinosine 5'-phosphate + Diphosphate (R03531, EC 3.6.1.66). Catalysed by XTP/dITP diphosphohydrolase: rdgB.
* 2',3'-Cyclic AMP => 3'-AMP. 2',3'-Cyclic AMP + H2O <=> 3'-AMP (R03537, EC 3.1.4.16). Catalysed by 2',3'-cyclic-nucleotide 2'-phosphodiesterase: Tbon_12735.
* 2',3'-Cyclic GMP => Guanosine 3'-phosphate. 2',3'-Cyclic GMP + H2O <=> Guanosine 3'-phosphate (R05135, EC 3.1.4.16). Catalysed by 2',3'-cyclic-nucleotide 2'-phosphodiesterase: Tbon_12735.
* Sulfate => Adenylyl sulfate. ATP + Sulfate <=> Diphosphate + Adenylyl sulfate (R00529, EC 2.7.7.4). Catalysed by sulfate adenylyltransferase subunit 1: Tbon_13465; sulfate adenylyltransferase subunit 2: cysD (Tbon_13470).
* Adenylyl sulfate => 3'-Phosphoadenylyl sulfate. ATP + Adenylyl sulfate <=> ADP + 3'-Phosphoadenylyl sulfate (R00509, EC 2.7.1.25). Catalysed by adenylylsulfate kinase: cysC (Tbon_13475).

[Modules complete in this genome]
* Adenine ribonucleotide biosynthesis, IMP => ADP,ATP (M00049)
* Guanine ribonucleotide biosynthesis, IMP => GDP,GTP (M00050)
* PRPP biosynthesis, ribose-5P => PRPP (M00005)
